Gut microbiome atlas model msp_0152: Glycerophospholipid metabolism
Organism: [Ruminococcus] faecis (metagenomic species pangenome msp_0152)
18 reactions.
The model file names no subsystems; reactions are grouped by the subsystem or pathway that their identifiers have in BiGG, VMH, KEGG or MetaCyc, so a group may be only a fragment of its pathway.

- H2O + Glycerophosphocholine → Glycerol-3-phosphate + Choline in the cytosol. sn-Glycero-3-phosphocholine glycerophosphohydrolase (EC 3.1.4.2, 3.1.4.46), no gene assigned.
- FAD + Glycerol-3-phosphate ⇌ Glycerone-phosphate + FADH2 in the cytosol. sn-Glycerol-3-phosphate:(acceptor) 2-oxidoreductase (EC 1.1.99.5), no gene assigned.
- NADH + H+ + Glycerone-phosphate → NAD + Glycerol-3-phosphate in the cytosol. sn-Glycerol-3-phosphate:NAD+ 2-oxidoreductase (EC 1.1.1.8, 1.1.1.94, 1.1.1.261), no gene assigned.
- CTP + Glycerol-3-phosphate ⇌ PPi + CDPglycerol in the cytosol. CTP:sn-glycerol-3-phosphate cytidylyltransferase (EC 2.7.7.39), no gene assigned.
- Glycerol-3-phosphate + CDP-diacylglycerol → CMP + Phosphatidylglycerophosphate in the cytosol. CDPdiacylglycerol:sn-glycerol-3-phosphate 3-phosphatidyltransferase (EC 2.7.8.5), no gene assigned.
- H2O + Glycerophosphoethanolamine → Glycerol-3-phosphate + Aminoethanol in the cytosol. sn-Glycero-3-phosphoethanolamine glycerophosphohydrolase (EC 3.1.4.2, 3.1.4.46), no gene assigned.
- CTP + Phosphocholine ⇌ PPi + CDPcholine in the cytosol. CTP:choline-phosphate cytidylyltransferase (EC 2.7.7.15), no gene assigned.
- CTP + 1,2-diacyl-sn-glycerol 3-phosphate ⇌ PPi + CDP-diacylglycerol in the cytosol. CTP:phosphatidate cytidyltransferase (EC 2.7.7.41), no gene assigned.
- CDP-diacylglycerol + Phosphatidylglycerol → CMP + Cardiolipin in the cytosol. rxn06081 (EC 2.7.8.-), no gene assigned.
- 2 Phosphatidylglycerol ⇌ Glycerol + Cardiolipin in the cytosol. cardiolipin synthase (EC 2.7.8.-), no gene assigned.
- H+ + ps_BS → CO2 + Phosphatidylethanolamine in the cytosol. Phsophatidyl-L-serine carboxy-lyase (EC 4.1.1.65), no gene assigned.
- H2O + Phosphatidylethanolamine → Carboxylic acid + H+ + L-1-Lysophosphatidylethanolamine in the cytosol. Phosphatidylethanolamine 1-acylhydrolase (EC 3.1.1.32), no gene assigned.
- S-Adenosyl-L-methionine + Phosphatidylethanolamine → S-Adenosyl-homocysteine + H+ + Phosphatidyl-N-methylethanolamine in the cytosol. S-Adenosyl-L-methionine:phosphatidylethanolamine N-methyltransferase (EC 2.1.1.17), no gene assigned.
- S-Adenosyl-homocysteine + H+ + Phosphocholine → S-Adenosyl-L-methionine + Phosphodimethylethanolamine in the cytosol. S-Adenosyl-L-methionine:phosphodimethylethanolamine (EC 2.1.1.103), no gene assigned.
- S-Adenosyl-L-methionine + Phosphoethanolamine → S-Adenosyl-homocysteine + H+ + N-Methylethanolamine phosphate in the cytosol. S-Adenosyl-L-methionine:ethanolamine-phosphate N-methyltransferase (EC 2.1.1.103), no gene assigned.
- S-Adenosyl-homocysteine + H+ + Lecithin → S-Adenosyl-L-methionine + Phosphatidyl-N-dimethylethanolamine in the cytosol. S-Adenosyl-L-methionine:phosphatidyl-N-methylethanolamine (EC 2.1.1.71), no gene assigned.
- S-Adenosyl-L-methionine + N-Methylethanolamine phosphate → S-Adenosyl-homocysteine + H+ + Phosphodimethylethanolamine in the cytosol. S-Adenosyl-L-methionine:methylethanolamine phosphate (EC 2.1.1.103), no gene assigned.
- S-Adenosyl-L-methionine + Phosphatidyl-N-methylethanolamine ⇌ S-Adenosyl-homocysteine + Phosphatidyl-N-dimethylethanolamine in the cytosol. S-Adenosyl-L-methionine:phosphatidyl-N-methylethanolamine (EC 2.1.1.71), no gene assigned.